# Protein modification > lipidation > glycophosphatidylinositol (GPI) anchor addition > GPI transamidase complex > component GAA1

Organism: Lolium perenne
Source: MapMan bin assignment (PLAZA 5.0)

Genes assigned to this bin (1):
- V3.Lp_chr3_0G14868

Identifier: 18.3.4.2.5
Parent bin: Protein modification > lipidation > glycophosphatidylinositol (GPI) anchor addition > GPI transamidase complex
